L-proline degradation into L-glutamate in Rhodospirillum centenum SW

Class: Amino-acid degradation. Proteins placed by automatic annotation (unreviewed entries).

Sub-pathway: L-glutamate from L-proline
Step 2 of 2: L-glutamate gamma-semialdehyde dehydrogenase (EC 1.2.1.88); proline dehydrogenase (EC 1.5.5.2). Genes: putA (RC1_1781, B6ITG0)
  L-glutamate 5-semialdehyde + NAD(+) + H2O = L-glutamate + NADH + 2 H(+) [RHEA:30235]
  L-proline + a quinone = (S)-1-pyrroline-5-carboxylate + a quinol + H(+) [RHEA:23784]
